MapMan bin: Coenzyme metabolism > chlorophyll metabolism > chlorophyll biosynthesis > chlorophyll synthase (CHLG)
Species: Lolium perenne
Database: MapMan bin assignment (PLAZA 5.0)
Identifier: 7.13.1.5
Parent bin: Coenzyme metabolism > chlorophyll metabolism > chlorophyll biosynthesis

Genes assigned to this bin (1):
- V3.Lp_chr1_0G11688
